Pathway: beta-Alanine metabolism - Granulicella sp. WH15
KEGG pathway grw00410
Organism: Granulicella sp. WH15 (Prokaryotes > Bacteria > Acidobacteriota > Granulicella)
Derived from the reference map by orthology, which does not show that the pathway is active here.
Class: Metabolism > Metabolism of other amino acids

Reactions
- 3-Oxopropanoate => Acetyl-CoA. 3-Oxopropanoate + CoA + NAD+ <=> Acetyl-CoA + CO2 + NADH + H+ (R00705, EC 1.2.1.18, 1.2.1.27). Catalysed by malonate-semialdehyde dehydrogenase (acetylating) / methylmalonate-semialdehyde dehydrogenase: FTO74_13185.
- 3-Oxopropanoate => Acetyl-CoA. 3-Oxopropanoate + CoA + NADP+ <=> Acetyl-CoA + CO2 + NADPH + H+ (R00706, EC 1.2.1.18). Catalysed by malonate-semialdehyde dehydrogenase (acetylating) / methylmalonate-semialdehyde dehydrogenase: FTO74_13185.
- beta-Alanine <=> 3-Oxopropanoate. beta-Alanine + 2-Oxoglutarate <=> 3-Oxopropanoate + L-Glutamate (R00908, EC 2.6.1.55). Catalysed by taurine---2-oxoglutarate transaminase: FTO74_00965.
- beta-Alanine => Pantothenate. ATP + (R)-Pantoate + beta-Alanine <=> AMP + Diphosphate + Pantothenate (R02473, EC 6.3.2.1). Catalysed by pantoate--beta-alanine ligase: FTO74_03540.
- 5,6-Dihydrouracil <=> Uracil. 5,6-Dihydrouracil + NAD+ <=> Uracil + NADH + H+ (R00977, EC 1.3.1.1). Catalysed by dihydropyrimidine dehydrogenase (NAD+) subunit PreT: FTO74_00995; dihydropyrimidine dehydrogenase (NAD+) subunit PreA: preA (FTO74_00990).
- 5,6-Dihydrouracil <=> 3-Ureidopropionate. 5,6-Dihydrouracil + H2O <=> 3-Ureidopropionate (R02269, EC 3.5.2.2). Catalysed by dihydropyrimidinase: hydA (FTO74_00980).
- 3-Aminopropanal => beta-Alanine. 3-Aminopropanal + NAD+ + H2O <=> beta-Alanine + NADH + H+ (R00904, EC 1.2.1.3). Catalysed by aldehyde dehydrogenase (NAD+): FTO74_09940.
- 4-Aminobutyraldehyde => 4-Aminobutanoate. 4-Aminobutyraldehyde + NAD+ + H2O <=> 4-Aminobutanoate + NADH + H+ (R02549, EC 1.2.1.3). Catalysed by aldehyde dehydrogenase (NAD+): FTO74_09940.
